# Folate transport and metabolism - Fontisubflavum oceani
KEGG pathway rhoc04981
Organism: Fontisubflavum oceani (Prokaryotes > Bacteria > Alphaproteobacteria > Fontisubflavum)
Genes are placed on KEGG's reference pathway by orthology. The organism may not use every step.
Class: Organismal Systems > Digestive system

[Genes]
- QTA57_01145: 5-formyltetrahydrofolate cyclo-ligase [K01934; EC 6.3.3.2]
- glyA (QTA57_10260): serine hydroxymethyltransferase [K00600; EC 2.1.2.1]
- QTA57_13025: methyltetrahydrofolate cobalamin methyltransferase [K00548; EC 2.1.1.13]
- bmt (QTA57_15460): betaine--homocysteine S-methyltransferase [K00548; EC 2.1.1.13]
